2494701.30 (emmamglass/ProbioticsAndWomensHealth): Cyanoamino acid metabolism
Organism: Enterobacter chengduensis
3 reactions and 9 genes.
The model file names no subsystems; reactions are grouped by the subsystem or pathway that their identifiers have in BiGG, VMH, KEGG or MetaCyc, so a group may be only a fragment of its pathway.
The model names genes by KEGG entries, such as echg:FY206_01520. These are probably homologs, not this organism's own genes.

- L-3-Cyanoalanine + L-Glutamate <-> gamma-Glutamyl-beta-cyanoalanine + H2O in the cytosol. (5-Glutamyl)-peptide:amino-acid 5-glutamyltransferase (EC 2.3.2.2), encoded by echg:FY206_01520 or echg:FY206_05015 or bph:Bphy_4543.
- H2O + (R)-Prunasin <-> Mandelonitrile + ALPHA-D-GLUCOSE in the cytosol. (R)-Prunasin beta-D-glucohydrolase (EC 3.2.1.118), encoded by mfol:DXT68_14260 or now:GBF35_11770 or noa:BKM31_32915 or enc:ECL_02390 or lxy:O159_27230 or echg:FY206_16585.
- (R)-Prunasin + ALPHA-D-GLUCOSE <-> (R)-Amygdalin + H2O in the cytosol. amygdalin beta-glucosidase (EC 3.2.1.117), encoded by mfol:DXT68_14260 or now:GBF35_11770 or noa:BKM31_32915 or enc:ECL_02390 or lxy:O159_27230 or echg:FY206_16585.